Organism: Punica granatum
Source: MapMan bin assignment (PLAZA 5.0)

Genes assigned to this bin (1):
- PGR042G2168

MapMan bin: Lipid metabolism > glycerolipid biosynthesis > phosphatidylethanolamine > mitochondrial phosphatidylserine decarboxylation pathway > phosphatidylserine decarboxylase
Identifier: 5.2.4.3.3
Parent bin: Lipid metabolism > glycerolipid biosynthesis > phosphatidylethanolamine > mitochondrial phosphatidylserine decarboxylation pathway
